1-deoxy-D-xylulose 5-phosphate biosynthesis in Streptomyces hundungensis

Class: Metabolic intermediate biosynthesis. Proteins placed by automatic annotation (unreviewed entries).

Sub-pathway: 1-deoxy-D-xylulose 5-phosphate from D-glyceraldehyde 3-phosphate and pyruvate
Step 1 of 1: 1-deoxy-D-xylulose-5-phosphate synthase (EC 2.2.1.7). Genes: dxs_2 (DWB77_01853, A0A387H7C5), dxs_1 (DWB77_01401, A0A387HEY7)
  D-glyceraldehyde 3-phosphate + pyruvate + H(+) = 1-deoxy-D-xylulose 5-phosphate + CO2 [RHEA:12605]
